Prephenate biosynthesis in Lampropedia cohaerens

Class: Metabolic intermediate biosynthesis. Proteins placed by automatic annotation (unreviewed entries).

Sub-pathway: prephenate from chorismate
Step 1 of 1: chorismate mutase (EC 5.4.99.5); prephenate dehydratase (EC 4.2.1.51). Genes: AAV94_07060 (A0A0U1PZI8)
  chorismate = prephenate [RHEA:13897]
  prephenate + H(+) = 3-phenylpyruvate + CO2 + H2O [RHEA:21648]
